L-threonine degradation V in Paragemmobacter aquarius
Subsystem of Gemmobacter-aquarius (paromita98/RECONSTRUCTION-OF-GENOME-SCALE-METABOLIC-MODEL), a genome-scale metabolic model of Paragemmobacter aquarius. It holds 5 reactions and 3 genes.

reaction | equation | compartment | EC | gene rule | PMID
L-serine ammonia-lyase | L-Serine -> Pyruvate + NH3 | cytosol | 4.3.1.17, 4.2.1.13 | - | -
L-threonine ammonia-lyase (2-oxobutanoate-forming) | L-Threonine -> NH3 + 2-Oxobutyrate | cytosol | 4.3.1.19, 4.2.1.16 | NZ_CP028918_1_3624728_3625921 | -
3-methyl-2-oxobutanoate:NAD+ oxidoreductase (CoA-mehtylpropanoylating) | NAD + CoA + 3-Methyl-2-oxobutanoate -> CO2 + NADH + Isobutyryl-CoA | cytosol | 1.2.1.25 | NZ_CP028918_1_1259404_1258487 or NZ_CP028918_1_2249053_2250015 | -
4-methyl-2-oxopentanoate:NAD+ oxidoreductase (CoA-mehtylpropanoylating) | NAD + CoA + 4MOP -> CO2 + NADH + Isovaleryl-CoA | cytosol | 1.2.1.25 | NZ_CP028918_1_1259404_1258487 or NZ_CP028918_1_2249053_2250015 | -
(S)-3-methyl-2-oxopentanoate:NAD+ 2-oxidoreductase (CoA-methylbutanoylating) | NAD + CoA + 3MOP -> CO2 + NADH + 2-Methylbutyryl-CoA | cytosol | 1.2.1.25 | NZ_CP028918_1_1259404_1258487 or NZ_CP028918_1_2249053_2250015 | -

Genes: NZ_CP028918_1_3624728_3625921, NZ_CP028918_1_1259404_1258487, NZ_CP028918_1_2249053_2250015